MapMan bin: Protein modification > phosphorylation > protein serine/threonine phosphatase superfamily > PPP Fe-Zn-dependent phosphatase families > PP4-class phosphatase complex
Species: Solanum tuberosum
Database: MapMan bin assignment (PLAZA 5.0)
Identifier: 18.4.25.1.3
Parent bin: Protein modification > phosphorylation > protein serine/threonine phosphatase superfamily > PPP Fe-Zn-dependent phosphatase families
Child terms with annotated genes: Protein modification > phosphorylation > protein serine/threonine phosphatase superfamily > PPP Fe-Zn-dependent phosphatase families > PP4-class phosphatase complex > catalytic component PP4c (1); Protein modification > phosphorylation > protein serine/threonine phosphatase superfamily > PPP Fe-Zn-dependent phosphatase families > PP4-class phosphatase complex > regulatory component PP4R2L (1)

Protein modification > phosphorylation > protein serine/threonine phosphatase superfamily > PPP Fe-Zn-dependent phosphatase families > PP4-class phosphatase complex > catalytic component PP4c (1):
- LOC102597725 (serine/threonine-protein phosphatase PP-X isozyme 2)

Protein modification > phosphorylation > protein serine/threonine phosphatase superfamily > PPP Fe-Zn-dependent phosphatase families > PP4-class phosphatase complex > regulatory component PP4R2L (1):
PGSC0003DMG402008641
